Organism: Zophobihabitans entericus. Proteins placed by automatic annotation (unreviewed entries).

Sub-pathway: L-seryl-tRNA(Sec) from L-serine and tRNA(Sec)
Step 1 of 1: serine--tRNA ligase (EC 6.1.1.11). Genes: serS (IPMB12_09515, A0A6G9ICD6)
  tRNA(Sec) + L-serine + ATP = L-seryl-tRNA(Sec) + AMP + diphosphate + H(+) [RHEA:42580]
  tRNA(Ser) + L-serine + ATP = L-seryl-tRNA(Ser) + AMP + diphosphate + H(+) [RHEA:12292]

Pathway: selenocysteinyl-tRNA(Sec) biosynthesis (aminoacyl-trna biosynthesis) in Zophobihabitans entericus.
